L-phenylalanine biosynthesis in Trichophyton equinum CBS 127.97

Class: Amino-acid biosynthesis. Proteins placed by automatic annotation (unreviewed entries).

Sub-pathway: phenylpyruvate from prephenate
Step 1 of 1: prephenate dehydratase (EC 4.2.1.51). Genes: TEQG_03185 (F2PQI4)
  prephenate + H(+) = 3-phenylpyruvate + CO2 + H2O [RHEA:21648]
